NAD(+) biosynthesis in Letharia columbiana

Class: Cofactor biosynthesis. Proteins placed by automatic annotation (unreviewed entries).

Sub-pathway: NAD(+) from nicotinamide D-ribonucleotide
Step 1 of 1: nicotinamide-nucleotide adenylyltransferase (EC 2.7.7.1). Genes: HO173_003779 (A0A8H6G0K4)
  beta-nicotinamide D-ribonucleotide + ATP + H(+) = diphosphate + NAD(+) [RHEA:21360]

Sub-pathway: nicotinate D-ribonucleotide from nicotinate
Step 1 of 1: nicotinate phosphoribosyltransferase (EC 6.3.4.21). Genes: HO173_007063 (A0A8H6FU95)
  5-phospho-alpha-D-ribose 1-diphosphate + nicotinate + ATP + H2O = nicotinate beta-D-ribonucleotide + ADP + phosphate + diphosphate [RHEA:36163]

Sub-pathway: quinolinate from L-kynurenine
Step 2 of 3: kynureninase (EC 3.7.1.3). Genes: BNA5 (HO173_007967, A0A8H6L337)
  L-kynurenine + H2O = anthranilate + L-alanine + H(+) [RHEA:16813]
  3-hydroxy-L-kynurenine + H2O = 3-hydroxyanthranilate + L-alanine + H(+) [RHEA:25143]
Step 3 of 3: 3-hydroxyanthranilate 3,4-dioxygenase (EC 1.13.11.6). Genes: BNA1 (HO173_001930, A0A8H6G478)
  3-hydroxyanthranilate + O2 = (2Z,4Z)-2-amino-3-carboxymuconate 6-semialdehyde [RHEA:17953]

Sub-pathway: nicotinate D-ribonucleotide from quinolinate
Step 1 of 1: nicotinate-nucleotide diphosphorylase (carboxylating) (EC 2.4.2.19). Genes: HO173_006333 (A0A8H6FVQ9)
  nicotinate beta-D-ribonucleotide + CO2 + diphosphate = quinolinate + 5-phospho-alpha-D-ribose 1-diphosphate + 2 H(+) [RHEA:12733]

Sub-pathway: deamido-NAD(+) from nicotinate D-ribonucleotide
Step 1 of 1: nicotinate-nucleotide adenylyltransferase (EC 2.7.7.18); nicotinamide-nucleotide adenylyltransferase (EC 2.7.7.1). Genes: HO173_001545 (A0A8H6L8Q7)
  nicotinate beta-D-ribonucleotide + ATP + H(+) = deamido-NAD(+) + diphosphate [RHEA:22860]
  beta-nicotinamide D-ribonucleotide + ATP + H(+) = diphosphate + NAD(+) [RHEA:21360]

Sub-pathway: NAD(+) from deamido-NAD(+) (L-Gln route)
Step 1 of 1: NAD(+) synthase (glutamine-hydrolyzing) (EC 6.3.5.1). Genes: HO173_011558 (A0A8H6FJ99)
  deamido-NAD(+) + L-glutamine + ATP + H2O = L-glutamate + AMP + diphosphate + NAD(+) + H(+) [RHEA:24384]

Not placed at a step:
Other members. Genes: HO173_007998 (A0A8H6L368)
